Tyk2
Organism: Mus musculus (translated from human by orthology)
Identifier: E9QJS1

Regulation collected from pathway and interaction resources:
Ifnar1 (Interferon alpha/beta receptor 1) activates Tyk2 [BioGRID, Cui2007, DIP, HINT, HPRD, InnateDB, KEGG, KEGG-MEDICUS, LMPID, MPPI, Macrophage, Reactome, SPIKE, Wang; PMID 10523853, 9733772, 24704786, 7526154, 14647450, 15337770, 33961781, 7559568, 8524272, 8605876, 8628273, 8702790, 9461596, 95059042, 9677371, 16189514, 15120645, 23331499, 24243840, 29145629]
Tyk2 activates Tyk2 [HINT, HPRD, InnateDB, Kinexus, PhosphoSite, SIGNOR, SPIKE, iPTMnet, phosphoELM; PMID 25762719, 26359499, 30108788, 30891145, 31314518, 31318208, 32787094, 33370104, 33783261, 37427891, 37823891, 7589562, 8702790, 15659558, 15767445, 18456658, 19118003, 31341059, 32029900, 10908660]
Ptpn1 (Tyrosine-protein phosphatase non-receptor type 1) activates (majority of sources) or inhibits Tyk2 [DEPOD, HINT, HPRD, NCI-PID, Reactome, SIGNOR, SPIKE, Wang; PMID 11694501, 37316570, 12748279, 15780598, 16189514, 23331499, 29145629]
Il13ra1 (Interleukin-13 receptor subunit alpha-1) activates Tyk2 [Cui2007, HPRD, InnateDB, SIGNOR, SPIKE, SignaLink3, Wang; PMID 10409622, 12223527, 12704343, 16189514, 23331499, 8609418]
Il1b (Interleukin-1 beta) activates Tyk2 [NCI-PID, Wang; PMID 10198225, 7528775, 7594594, 8943050, 9038232, 9454765]
Il4 (Interleukin-4) inhibits Tyk2 [NCI-PID, Wang; PMID 10198225, 7528775, 7594594, 8943050, 9038232, 9454765]
Jak1 activates Tyk2 [HINT, HPRD, HPRD-phos, KEGG, Macrophage, PhosphoPoint, PhosphoSite, SIGNOR, iPTMnet, phosphoELM; PMID 7589562, 8702790, 19901323, 15659558, 7504784, 30029643]
Ptpre (Receptor-type tyrosine-protein phosphatase epsilon) inhibits Tyk2 [NCI-PID, Wang; PMID 10859312, 12829785, 2261637, 2788034, 8272872, 8272873]
Ifnar2 (Interferon alpha/beta receptor 2) activates Tyk2 [HPRD, KEGG-MEDICUS, SignaLink3, Wang; PMID 12960323, 12040185, 18988627, 23331499]
Ptpn6 (Tyrosine-protein phosphatase non-receptor type 6) inhibits Tyk2 [HPRD, InnateDB, SPIKE, Wang; PMID 7629131, 8780698, 8524272, 16189514]
Fyn (Tyrosine-protein kinase Fyn) acts on Tyk2 [HPRD, NetworKIN, PhosphoPoint, SPIKE; PMID 9196040, 17570479, 16713569]
Il10rb activates Tyk2 [SIGNOR, SignaLink3, Wang; PMID 10347215, 12974481, 23331499]
Il22ra1 (Interleukin-22 receptor subunit alpha-1) activates Tyk2 [SIGNOR, SignaLink3, Wang; PMID 12087100, 12941475, 23331499]
Il6st (Interleukin-6 receptor subunit beta) activates Tyk2 [DIP, HPRD, SignaLink3, Wang; PMID 9388212, 10929036, 23331499]
Csf3r (Granulocyte colony-stimulating factor receptor) activates Tyk2 [SignaLink3, Wang; PMID 23331499, 9015216]
Ghr activates Tyk2 [HPRD, SignaLink3, Wang; PMID 10502458, 23331499]
Ifnb1 (Interferon beta) activates Tyk2 [SignaLink3; PMID 10542297, 23331499]
Ifnlr1 (Interferon lambda receptor 1) activates Tyk2 [SIGNOR, SignaLink3, Wang; PMID 15120645, 23331499]
Il10ra (Interleukin-10 receptor subunit alpha) activates Tyk2 [SignaLink3, Wang; PMID 12974481, 23331499]
Il20ra (Interleukin-20 receptor subunit alpha) activates Tyk2 [SignaLink3, Wang; PMID 12941475, 23331499]
Il20rb activates Tyk2 [SignaLink3, Wang; PMID 12941475, 23331499]
Il23r activates Tyk2 [SIGNOR, SignaLink3, Wang; PMID 12023369, 23331499]
Lepr (Leptin receptor) activates Tyk2 [SignaLink3, Wang; PMID 17228025, 23331499]
Lifr (Leukemia inhibitory factor receptor) activates Tyk2 [SignaLink3, Wang; PMID 11294841, 23331499]
Mpl (Thrombopoietin receptor) activates Tyk2 [SignaLink3, Wang; PMID 23331499, 7543416]
Nos2 (Nitric oxide synthase, inducible) activates Tyk2 [NCI-PID, Wang; PMID 10320373, 8943050]
Pdgfrb (Platelet-derived growth factor receptor beta) acts on Tyk2 [HPRD, PhosphoPoint; PMID 8657151, 9484840]
Stam2 (Signal transducing adapter molecule 2) activates Tyk2 [HPRD, SPIKE, Wang; PMID 10899310, 16713569]
Cbl (E3 ubiquitin-protein ligase CBL) inhibits Tyk2 [HPRD, Wang; PMID 8780698]
Cops5 (COP9 signalosome complex subunit 5) activates Tyk2 [Lit-BM-17, SignaLink3; PMID 24043623]
Il15ra (Interleukin-15 receptor subunit alpha) activates Tyk2 [SIGNOR, Wang; PMID 30029643]
Lyn (Tyrosine-protein kinase Lyn) acts on Tyk2 [HPRD, InnateDB, PhosphoPoint; PMID 9633884]
Ptprc (Receptor-type tyrosine-protein phosphatase C) inhibits Tyk2 [DEPOD, HPRD, SIGNOR; PMID 11201744]
Signalling regulators without a cited paper, each activates Tyk2: Avp [KEGG]; Cntfr, Crlf2, Csf2ra, Csf2rb, Csf2rb2, Epor, Il11ra1, Il11ra2, Il13ra2, Il21r, Il22ra2, Il2ra, Il2rb, Il2rg, Il3ra, Il4r, Il5ra, Il7r, Il9r, Osmr, Prlr, Psma5, Stam [Wang]; Ifngr1, Ifngr2 [KEGG-MEDICUS, Wang]; Jak2 [Cui2007, Wang]
Signalling regulators without a cited paper, each inhibits Tyk2: Cblb, Cblc, Socs1, Socs2, Socs3, Socs4, Socs5 [Wang]; Ptpru [Cui2007, Wang]
Binding partners, no direction known: Fhl3 [HuRI, IntAct; PMID 25416956, 32296183]; Khdrbs2 [HuRI, IntAct; PMID 21516116, 25416956, 32296183]